# Protein modification > phosphorylation > TKL protein kinase superfamily > protein kinase (CrlRLK1)

Organism: Aegilops tauschii
Source: MapMan bin assignment (PLAZA 5.0)

Genes assigned to this bin (20):
AET1Gv20273900, AET1Gv20563300, AET2Gv20572200, AET2Gv21021100, AET2Gv21117900, AET3Gv20160400, AET3Gv20291600, AET3Gv20394100, AET3Gv21175600, AET4Gv20001600, AET4Gv20007100, AET4Gv20454000, AET4Gv20517800, AET4Gv20807700, AET4Gv20840600, AET5Gv20226900, AET5Gv20760900, AET5Gv20920100, AET7Gv20117500, AET7Gv20845800

Identifier: 18.4.1.16
Parent bin: Protein modification > phosphorylation > TKL protein kinase superfamily
